Myo-inositol degradation into D-glucuronate in Drosophila busckii

Class: Polyol metabolism. Proteins placed by automatic annotation (unreviewed entries).

Sub-pathway: D-glucuronate from myo-inositol
Step 1 of 1: inositol oxygenase (EC 1.13.99.1). Genes: Dbus_chrXg22 (A0A0M4EHM5)
  myo-inositol + O2 = D-glucuronate + H2O + H(+) [RHEA:23696]
